Protein homeostasis > ubiquitin-proteasome system > ubiquitin-fold protein deconjugation > RUB deconjugation > COP9 signalosome complex
Manihot esculenta, MapMan bin assignment (MapMan store resource 540)

Identifier: 19.2.3.3.1
Parent bin: Protein homeostasis > ubiquitin-proteasome system > ubiquitin-fold protein deconjugation > RUB deconjugation
Child terms with annotated genes: Protein homeostasis > ubiquitin-proteasome system > ubiquitin-fold protein deconjugation > RUB deconjugation > COP9 signalosome complex > component CSN1 (1); Protein homeostasis > ubiquitin-proteasome system > ubiquitin-fold protein deconjugation > RUB deconjugation > COP9 signalosome complex > component CSN2 (2); Protein homeostasis > ubiquitin-proteasome system > ubiquitin-fold protein deconjugation > RUB deconjugation > COP9 signalosome complex > component CSN3 (2); Protein homeostasis > ubiquitin-proteasome system > ubiquitin-fold protein deconjugation > RUB deconjugation > COP9 signalosome complex > component CSN4 (2); Protein homeostasis > ubiquitin-proteasome system > ubiquitin-fold protein deconjugation > RUB deconjugation > COP9 signalosome complex > component CSN5 (2); Protein homeostasis > ubiquitin-proteasome system > ubiquitin-fold protein deconjugation > RUB deconjugation > COP9 signalosome complex > component CSN6 (2); Protein homeostasis > ubiquitin-proteasome system > ubiquitin-fold protein deconjugation > RUB deconjugation > COP9 signalosome complex > component CSN7 (3); Protein homeostasis > ubiquitin-proteasome system > ubiquitin-fold protein deconjugation > RUB deconjugation > COP9 signalosome complex > component CSN8 (2)

Protein homeostasis > ubiquitin-proteasome system > ubiquitin-fold protein deconjugation > RUB deconjugation > COP9 signalosome complex > component CSN1 (1):
LOC110615861

Protein homeostasis > ubiquitin-proteasome system > ubiquitin-fold protein deconjugation > RUB deconjugation > COP9 signalosome complex > component CSN2 (2):
- LOC110609747 (COP9 signalosome complex subunit 2)
- LOC110625655 (COP9 signalosome complex subunit 2)

Protein homeostasis > ubiquitin-proteasome system > ubiquitin-fold protein deconjugation > RUB deconjugation > COP9 signalosome complex > component CSN3 (2):
- LOC110604361 (COP9 signalosome complex subunit 3)
- LOC110601511 (COP9 signalosome complex subunit 3)

Protein homeostasis > ubiquitin-proteasome system > ubiquitin-fold protein deconjugation > RUB deconjugation > COP9 signalosome complex > component CSN4 (2):
- LOC110614270 (COP9 signalosome complex subunit 4)
- LOC110606898 (COP9 signalosome complex subunit 4)

Protein homeostasis > ubiquitin-proteasome system > ubiquitin-fold protein deconjugation > RUB deconjugation > COP9 signalosome complex > component CSN5 (2):
- LOC110604299 (COP9 signalosome complex subunit 5a)
- LOC110612065 (COP9 signalosome complex subunit 5b)

Protein homeostasis > ubiquitin-proteasome system > ubiquitin-fold protein deconjugation > RUB deconjugation > COP9 signalosome complex > component CSN6 (2):
LOC110624317, LOC110628750

Protein homeostasis > ubiquitin-proteasome system > ubiquitin-fold protein deconjugation > RUB deconjugation > COP9 signalosome complex > component CSN7 (3):
LOC110615540, LOC110616722, manes.02g042600

Protein homeostasis > ubiquitin-proteasome system > ubiquitin-fold protein deconjugation > RUB deconjugation > COP9 signalosome complex > component CSN8 (2):
- LOC110624112 (COP9 signalosome complex subunit 8)
- manes.s036300
